UMP biosynthesis via salvage pathway in Paenimyroides tangerinum

Class: Pyrimidine metabolism. Proteins placed by automatic annotation (unreviewed entries).

Sub-pathway: UMP from uridine
Step 1 of 1: uridine/cytidine kinase (EC 2.7.1.48). Genes: EG240_01920 (A0A3P3WEP8)
  uridine + ATP = UMP + ADP + H(+) [RHEA:16825]
  cytidine + ATP = CMP + ADP + H(+) [RHEA:24674]
